Organism: Bifidobacterium goeldii. Proteins placed by automatic annotation (unreviewed entries).

Sub-pathway: (R)-pantoate from 3-methyl-2-oxobutanoate
Step 2 of 2: 2-dehydropantoate 2-reductase (EC 1.1.1.169). Genes: D2E25_0837 (A0A430FKU1), D2E25_0905 (A0A430FLF0)
  (R)-pantoate + NADP(+) = 2-dehydropantoate + NADPH + H(+) [RHEA:16233]

Pathway: (R)-pantothenate biosynthesis (cofactor biosynthesis) in Bifidobacterium goeldii.
